FAD biosynthesis in Winogradskyella psychrotolerans RS-3

Class: Cofactor biosynthesis. Proteins placed by automatic annotation (unreviewed entries).

Sub-pathway: FAD from FMN
Step 1 of 1: FAD synthase (EC 2.7.7.2); riboflavin kinase (EC 2.7.1.26). Genes: ADIWIN_1000 (S7VUR1)
  FMN + ATP + H(+) = FAD + diphosphate [RHEA:17237]
  riboflavin + ATP = FMN + ADP + H(+) [RHEA:14357]
